Selenocysteinyl-tRNA(Sec) biosynthesis in Corynebacterium phocae

Class: Aminoacyl-tRNA biosynthesis. Proteins placed by automatic annotation (unreviewed entries).

Sub-pathway: L-seryl-tRNA(Sec) from L-serine and tRNA(Sec)
Step 1 of 1: serine--tRNA ligase (EC 6.1.1.11). Genes: serS (CPHO_11620, A0A1L7D5W0)
  tRNA(Sec) + L-serine + ATP = L-seryl-tRNA(Sec) + AMP + diphosphate + H(+) [RHEA:42580]
  tRNA(Ser) + L-serine + ATP = L-seryl-tRNA(Ser) + AMP + diphosphate + H(+) [RHEA:12292]

Sub-pathway: selenocysteinyl-tRNA(Sec) from L-seryl-tRNA(Sec) (bacterial route)
Step 1 of 1: L-seryl-tRNA(Sec) selenium transferase (EC 2.9.1.1). Genes: selA (CPHO_07955, A0A1L7D6H6)
  L-seryl-tRNA(Sec) + selenophosphate + H(+) = L-selenocysteinyl-tRNA(Sec) + phosphate [RHEA:22728]
